Transport, Inner Membrane in Rathayibacter tritici NCPPB 1953
Subsystem of EMBL GEMs Rathayibacter tritici NCPPB 1953, a genome-scale metabolic model of Rathayibacter tritici NCPPB 1953. It holds 77 reactions and 31 genes.
The model file names no subsystems; reactions are grouped by the subsystem or pathway that their identifiers have in BiGG, VMH, KEGG or MetaCyc, so a group may be only a fragment of its pathway.

1. 1,2 diacylglycerol transport via flipping (periplasm to cytoplasm, n-C12:0)
   1,2-Diacyl-sn-glycerol (didodecanoyl, n-C12:0) [periplasm] -> 1,2-Diacyl-sn-glycerol (didodecanoyl, n-C12:0) [cytosol]

2. 1,2 diacylglycerol transport via flipping (periplasm to cytoplasm, n-C16:0)
   1,2-Diacyl-sn-glycerol (dihexadecanoyl, n-C16:0) [periplasm] -> 1,2-Diacyl-sn-glycerol (dihexadecanoyl, n-C16:0) [cytosol]

3. 1,2 diacylglycerol transport via flipping (periplasm to cytoplasm, n-C16:1)
   1,2-Diacyl-sn-glycerol (dihexadec-9-enoyl, n-C16:1) [periplasm] -> 1,2-Diacyl-sn-glycerol (dihexadec-9-enoyl, n-C16:1) [cytosol]

4. 1,2 diacylglycerol transport via flipping (periplasm to cytoplasm, n-C18:0)
   1,2-Diacyl-sn-glycerol (dioctadecanoyl, n-C18:0) [periplasm] -> 1,2-Diacyl-sn-glycerol (dioctadecanoyl, n-C18:0) [cytosol]

5. 1,2 diacylglycerol transport via flipping (periplasm to cytoplasm, n-C18:1)
   1,2-Diacyl-sn-glycerol (dioctadec-11-enoyl, n-C18:1) [periplasm] -> 1,2-Diacyl-sn-glycerol (dioctadec-11-enoyl, n-C18:1) [cytosol]

6. 2-Acyl-sn-glycero-3-phosphoethanolamine (n-C12:0) transporter via facilitated diffusion (periplasm)
   2-Acyl-sn-glycero-3-phosphoethanolamine (n-C12:0) [periplasm] -> 2-Acyl-sn-glycero-3-phosphoethanolamine (n-C12:0) [cytosol]

7. 2-Acyl-sn-glycero-3-phosphoethanolamine (n-C14:0) transporter via facilitated diffusion (periplasm)
   2-Acyl-sn-glycero-3-phosphoethanolamine (n-C14:0) [periplasm] -> 2-Acyl-sn-glycero-3-phosphoethanolamine (n-C14:0) [cytosol]

8. 2-Acyl-sn-glycero-3-phosphoethanolamine (n-C14:1) transporter via facilitated diffusion (periplasm)
   2-Acyl-sn-glycero-3-phosphoethanolamine (n-C14:1) [periplasm] -> 2-Acyl-sn-glycero-3-phosphoethanolamine (n-C14:1) [cytosol]

9. 2-Acyl-sn-glycero-3-phosphoethanolamine (n-C16:0) transporter via facilitated diffusion (periplasm)
   2-Acyl-sn-glycero-3-phosphoethanolamine (n-C16:0) [periplasm] -> 2-Acyl-sn-glycero-3-phosphoethanolamine (n-C16:0) [cytosol]

10. 2-Acyl-sn-glycero-3-phosphoethanolamine (n-C16:1) transporter via facilitated diffusion (periplasm)
   2-Acyl-sn-glycero-3-phosphoethanolamine (n-C16:1) [periplasm] -> 2-Acyl-sn-glycero-3-phosphoethanolamine (n-C16:1) [cytosol]

11. 2-Acyl-sn-glycero-3-phosphoethanolamine (n-C18:0) transporter via facilitated diffusion (periplasm)
   2-Acyl-sn-glycero-3-phosphoethanolamine (n-C18:0) [periplasm] -> 2-Acyl-sn-glycero-3-phosphoethanolamine (n-C18:0) [cytosol]

12. 2-Acyl-sn-glycero-3-phosphoethanolamine (n-C18:1) transporter via facilitated diffusion (periplasm)
   2-Acyl-sn-glycero-3-phosphoethanolamine (n-C18:1) [periplasm] -> 2-Acyl-sn-glycero-3-phosphoethanolamine (n-C18:1) [cytosol]

13. 2-Acyl-sn-glycero-3-phosphoglycerol (n-C14:1) transporter via facilitated diffusion (periplasm)
   2-Acyl-sn-glycero-3-phosphoglycerol (n-C14:1) [periplasm] -> 2-Acyl-sn-glycero-3-phosphoglycerol (n-C14:1) [cytosol]

14. 2-Acyl-sn-glycero-3-phosphoglycerol (n-C18:0) transporter via facilitated diffusion (periplasm)
   2-Acyl-sn-glycero-3-phosphoglycerol (n-C18:0) [periplasm] -> 2-Acyl-sn-glycero-3-phosphoglycerol (n-C18:0) [cytosol]

15. 4 hydroxyphenylacetate transport in via proton symport periplasm
   H+ [periplasm] + 4-Hydroxyphenylacetate [periplasm] -> H+ [cytosol] + 4-Hydroxyphenylacetate [cytosol]
   Genes: WP_068253209.1

16. L-arabinose transport via proton antiport (periplasm)
   L-Arabinose [cytosol] + H+ [periplasm] -> H+ [cytosol] + L-Arabinose [periplasm]
   Genes: WP_068256419.1

17. L-arginine transport out via proton antiport (cytoplasm to periplasm)
   L-Arginine [cytosol] + H+ [periplasm] -> H+ [cytosol] + L-Arginine [periplasm]
   Genes: WP_068256810.1

18. L-asparagine reversible transport via proton symport (periplasm)
   L-Asparagine [periplasm] + H+ [periplasm] <-> L-Asparagine [cytosol] + H+ [cytosol]
   Genes: WP_084416164.1

19. Benzyl alcohol transport in via proton symport (periplasm)
   H+ [periplasm] + Benzyl alcohol [periplasm] -> H+ [cytosol] + Benzyl alcohol [cytosol]

20. L-Cysteinylglycine (Cys-Gly) transport via ABC system (periplasm)
   ATP [cytosol] + H2O [cytosol] + Cys-Gly [periplasm] -> ADP [cytosol] + Cys-Gly [cytosol] + H+ [cytosol] + Phosphate [cytosol]

21. Choline transport via proton symport (periplasm)
   Choline [periplasm] + H+ [periplasm] -> Choline [cytosol] + H+ [cytosol]
   Genes: WP_084415716.1

22. CITt kt
   Citrate [periplasm] + H+ [periplasm] -> Citrate [cytosol] + H+ [cytosol]
   Genes: WP_084415764.1

23. Cytidine transport in via proton symport (periplasm)
   Cytidine [periplasm] + H+ [periplasm] <-> Cytidine [cytosol] + H+ [cytosol]

24. Iron (II) transport via ABC system (GTP) (periplasm)
   GTP [cytosol] + H2O [cytosol] + Fe2+ [periplasm] -> Fe2+ [cytosol] + GDP [cytosol] + H+ [cytosol] + Phosphate [cytosol]
   Genes: WP_068257406.1

25. Iron (III) transport via ABC system (GTP) (periplasm)
   GTP [cytosol] + H2O [cytosol] + Fe3+ [periplasm] -> Fe3+ [cytosol] + GDP [cytosol] + H+ [cytosol] + Phosphate [cytosol]
   Genes: WP_068257406.1

26. Enterochelin transport2 via ABC system periplasm
   ATP [cytosol] + Enterochelin [cytosol] + H2O [cytosol] -> ADP [cytosol] + H+ [cytosol] + Phosphate [cytosol] + Enterochelin [periplasm]
   Genes: WP_068253326.1

27. Enterochelin transport (secretion)
   Enterochelin [cytosol] + H+ [periplasm] -> H+ [cytosol] + Enterochelin [periplasm]
   Genes: WP_068256891.1

28. D-galactose transport via ABC system (periplasm), EC 3.6.3.17
   ATP [cytosol] + H2O [cytosol] + D-Galactose [periplasm] -> ADP [cytosol] + D-Galactose [cytosol] + H+ [cytosol] + Phosphate [cytosol]
   Genes: (WP_068250304.1 and WP_068256375.1 and WP_068256381.1 and WP_068256383.1) or (WP_068256375.1 and WP_068256378.1 and WP_068256381.1 and WP_068256383.1)

29. D-gluconate transport via proton symport, reversible (periplasm)
   D-Gluconate [periplasm] + H+ [periplasm] <-> D-Gluconate [cytosol] + H+ [cytosol]
   Genes: WP_068252565.1 or WP_084416091.1

30. D-glucose transport in via proton symport (periplasm)
   D-Glucose [periplasm] + H+ [periplasm] -> D-Glucose [cytosol] + H+ [cytosol]
   Genes: WP_084415885.1

31. Sn-Glycerol 3-phosphate transport via ABC system (periplasm), EC 3.6.3.20
   ATP [cytosol] + H2O [cytosol] + Glycerol 3-phosphate [periplasm] -> ADP [cytosol] + Glycerol 3-phosphate [cytosol] + H+ [cytosol] + Phosphate [cytosol]

32. Glycerol transport via channel (periplasm)
   Glycerol [cytosol] <-> Glycerol [periplasm]
   Genes: none (spontaneous)

33. Guanosine transport in via proton symport (periplasm)
   Guanosine [periplasm] + H+ [periplasm] -> Guanosine [cytosol] + H+ [cytosol]

34. H2O transport via diffusion (periplasm)
   H2O [periplasm] <-> H2O [cytosol]
   Genes: none (spontaneous)

35. Hexanoate transport via proton symport, reversible (periplasm)
   H+ [periplasm] + Hexanoate (n-C6:0) [periplasm] <-> H+ [cytosol] + Hexanoate (n-C6:0) [cytosol]

36. L-histidine transport via ABC system (periplasm), EC 3.6.3.21
   ATP [cytosol] + H2O [cytosol] + L-Histidine [periplasm] -> ADP [cytosol] + H+ [cytosol] + L-Histidine [cytosol] + Phosphate [cytosol]
   Genes: WP_068251578.1 and WP_068251614.1 and WP_068251617.1 and WP_084415783.1 and WP_084415784.1

37. L-histidine reversible transport via proton symport (periplasm)
   H+ [periplasm] + L-Histidine [periplasm] <-> H+ [cytosol] + L-Histidine [cytosol]

38. ICITt kt
   H+ [periplasm] + Isocitrate [periplasm] <-> H+ [cytosol] + Isocitrate [cytosol]
   Genes: WP_084415764.1

39. Lactose transport via proton aniport (periplasm)
   Lactose [cytosol] + H+ [periplasm] -> H+ [cytosol] + Lactose [periplasm]
   Genes: WP_068256419.1

40. L-leucine transport via ABC system (periplasm)
   ATP [cytosol] + H2O [cytosol] + L-Leucine [periplasm] -> ADP [cytosol] + H+ [cytosol] + L-Leucine [cytosol] + Phosphate [cytosol]
   Genes: WP_068251578.1 and WP_068251614.1 and WP_068251617.1 and WP_084415783.1 and WP_084415784.1

41. L-lysine transport out via proton antiport (cytoplasm to periplasm)
   L-Lysine [cytosol] + H+ [periplasm] -> H+ [cytosol] + L-Lysine [periplasm]
   Genes: WP_068256810.1

42. Manganese (Mn+2) transport in via proton symport (periplasm)
   H+ [periplasm] + Mn2+ [periplasm] -> H+ [cytosol] + Mn2+ [cytosol]
   Genes: WP_068255164.1

43. Phosphatidate transport via ABC system (n-C12:0, periplasm)
   ATP [cytosol] + H2O [cytosol] + 1,2-didodecanoyl-sn-glycerol 3-phosphate [cytosol] -> ADP [cytosol] + H+ [cytosol] + Phosphate [cytosol] + 1,2-didodecanoyl-sn-glycerol 3-phosphate [periplasm]
   Genes: WP_068250491.1 or WP_068254878.1

44. Phosphatidate transport via ABC system (n-C14:0, periplasm)
   ATP [cytosol] + H2O [cytosol] + 1,2-ditetradecanoyl-sn-glycerol 3-phosphate [cytosol] -> ADP [cytosol] + H+ [cytosol] + Phosphate [cytosol] + 1,2-ditetradecanoyl-sn-glycerol 3-phosphate [periplasm]
   Genes: WP_068250491.1 or WP_068254878.1

45. Phosphatidate transport via ABC system (n-C16:0, periplasm)
   ATP [cytosol] + H2O [cytosol] + 1,2-dihexadecanoyl-sn-glycerol 3-phosphate [cytosol] -> ADP [cytosol] + H+ [cytosol] + Phosphate [cytosol] + 1,2-dihexadecanoyl-sn-glycerol 3-phosphate [periplasm]
   Genes: WP_068250491.1 or WP_068254878.1

46. Phosphatidate transport via ABC system (n-C16:1, periplasm)
   ATP [cytosol] + H2O [cytosol] + 1,2-dihexadec-9-enoyl-sn-glycerol 3-phosphate [cytosol] -> ADP [cytosol] + H+ [cytosol] + Phosphate [cytosol] + 1,2-dihexadec-9-enoyl-sn-glycerol 3-phosphate [periplasm]
   Genes: WP_068250491.1 or WP_068254878.1

47. Phosphatidate transport via ABC system (n-C18:0, periplasm)
   ATP [cytosol] + H2O [cytosol] + 1,2-dioctadecanoyl-sn-glycerol 3-phosphate [cytosol] -> ADP [cytosol] + H+ [cytosol] + Phosphate [cytosol] + 1,2-dioctadecanoyl-sn-glycerol 3-phosphate [periplasm]
   Genes: WP_068250491.1 or WP_068254878.1

48. Phosphatidate transport via ABC system (n-C18:1, periplasm)
   ATP [cytosol] + H2O [cytosol] + 1,2-dioctadec-11-enoyl-sn-glycerol 3-phosphate [cytosol] -> ADP [cytosol] + H+ [cytosol] + Phosphate [cytosol] + 1,2-dioctadec-11-enoyl-sn-glycerol 3-phosphate [periplasm]
   Genes: WP_068250491.1 or WP_068254878.1

49. Phosphatidylethanolamine transport via ABC system (n-C12:0, periplasm)
   ATP [cytosol] + H2O [cytosol] + Phosphatidylethanolamine (didodecanoyl, n-C12:0) [cytosol] -> ADP [cytosol] + H+ [cytosol] + Phosphate [cytosol] + Phosphatidylethanolamine (didodecanoyl, n-C12:0) [periplasm]
   Genes: WP_068250491.1 or WP_068250679.1 or WP_068254878.1

50. Phosphatidylethanolamine transport via ABC system (n-C14:0, periplasm)
   ATP [cytosol] + H2O [cytosol] + Phosphatidylethanolamine (ditetradecanoyl, n-C14:0) [cytosol] -> ADP [cytosol] + H+ [cytosol] + Phosphate [cytosol] + Phosphatidylethanolamine (ditetradecanoyl, n-C14:0) [periplasm]
   Genes: WP_068250491.1 or WP_068254878.1

51. Phosphatidylethanolamine transport via ABC system (n-C14:1, periplasm)
   ATP [cytosol] + H2O [cytosol] + Phosphatidylethanolamine (ditetradec-7-enoyl, n-C14:1) [cytosol] -> ADP [cytosol] + H+ [cytosol] + Phosphate [cytosol] + Phosphatidylethanolamine (ditetradec-7-enoyl, n-C14:1) [periplasm]
   Genes: WP_068250491.1 or WP_068254878.1

52. Phosphatidylethanolamine transport via ABC system (n-C16:0, periplasm)
   ATP [cytosol] + H2O [cytosol] + Phosphatidylethanolamine (dihexadecanoyl, n-C16:0) [cytosol] -> ADP [cytosol] + H+ [cytosol] + Phosphate [cytosol] + Phosphatidylethanolamine (dihexadecanoyl, n-C16:0) [periplasm]
   Genes: WP_068250491.1 or WP_068250679.1 or WP_068254878.1

53. Phosphatidylethanolamine transport via ABC system (n-C16:1, periplasm)
   ATP [cytosol] + H2O [cytosol] + Phosphatidylethanolamine (dihexadec-9enoyl, n-C16:1) [cytosol] -> ADP [cytosol] + H+ [cytosol] + Phosphate [cytosol] + Phosphatidylethanolamine (dihexadec-9enoyl, n-C16:1) [periplasm]
   Genes: WP_068250491.1 or WP_068250679.1 or WP_068254878.1

54. Phosphatidylethanolamine transport via ABC system (n-C18:0, periplasm)
   ATP [cytosol] + H2O [cytosol] + Phosphatidylethanolamine (dioctadecanoyl, n-C18:0) [cytosol] -> ADP [cytosol] + H+ [cytosol] + Phosphate [cytosol] + Phosphatidylethanolamine (dioctadecanoyl, n-C18:0) [periplasm]
   Genes: WP_068250491.1 or WP_068250679.1 or WP_068254878.1

55. Phosphatidylethanolamine transport via ABC system (n-C18:1, periplasm)
   ATP [cytosol] + H2O [cytosol] + Phosphatidylethanolamine (dioctadec-11-enoyl, n-C18:1) [cytosol] -> ADP [cytosol] + H+ [cytosol] + Phosphate [cytosol] + Phosphatidylethanolamine (dioctadec-11-enoyl, n-C18:1) [periplasm]
   Genes: WP_068250491.1 or WP_068250679.1 or WP_068254878.1

56. Phosphatidylglycerol transport via ABC system (n-C12:0, periplasm)
   ATP [cytosol] + H2O [cytosol] + Phosphatidylglycerol (didodecanoyl, n-C12:0) [cytosol] -> ADP [cytosol] + H+ [cytosol] + Phosphate [cytosol] + Phosphatidylglycerol (didodecanoyl, n-C12:0) [periplasm]
   Genes: WP_068250491.1 or WP_068254878.1

57. Phosphatidylglycerol transport via ABC system (n-C14:0, periplasm)
   ATP [cytosol] + H2O [cytosol] + Phosphatidylglycerol (ditetradecanoyl, n-C14:0) [cytosol] -> ADP [cytosol] + H+ [cytosol] + Phosphate [cytosol] + Phosphatidylglycerol (ditetradecanoyl, n-C14:0) [periplasm]
   Genes: WP_068250491.1 or WP_068254878.1

58. Phosphatidylglycerol transport via ABC system (n-C14:1, periplasm)
   ATP [cytosol] + H2O [cytosol] + Phosphatidylglycerol (ditetradec-7-enoyl, n-C14:1) [cytosol] -> ADP [cytosol] + H+ [cytosol] + Phosphate [cytosol] + Phosphatidylglycerol (ditetradec-7-enoyl, n-C14:1) [periplasm]
   Genes: WP_068250491.1 or WP_068254878.1

59. Phosphatidylglycerol transport via ABC system (n-C16:0, periplasm)
   ATP [cytosol] + H2O [cytosol] + Phosphatidylglycerol (dihexadecanoyl, n-C16:0) [cytosol] -> ADP [cytosol] + H+ [cytosol] + Phosphate [cytosol] + Phosphatidylglycerol (dihexadecanoyl, n-C16:0) [periplasm]
   Genes: WP_068250491.1 or WP_068254878.1

60. Phosphatidylglycerol transport via ABC system (n-C16:1, periplasm)
   ATP [cytosol] + H2O [cytosol] + Phosphatidylglycerol (dihexadec-9-enoyl, n-C16:1) [cytosol] -> ADP [cytosol] + H+ [cytosol] + Phosphate [cytosol] + Phosphatidylglycerol (dihexadec-9-enoyl, n-C16:1) [periplasm]
   Genes: WP_068250491.1 or WP_068254878.1

61. Phosphatidylglycerol transport via ABC system (n-C18:0, periplasm)
   ATP [cytosol] + H2O [cytosol] + Phosphatidylglycerol (dioctadecanoyl, n-C18:0) [cytosol] -> ADP [cytosol] + H+ [cytosol] + Phosphate [cytosol] + Phosphatidylglycerol (dioctadecanoyl, n-C18:0) [periplasm]
   Genes: WP_068250491.1 or WP_068254878.1

62. Phosphatidylglycerol transport via ABC system (n-C18:1, periplasm)
   ATP [cytosol] + H2O [cytosol] + Phosphatidylglycerol (dioctadec-11-enoyl, n-C18:1) [cytosol] -> ADP [cytosol] + H+ [cytosol] + Phosphate [cytosol] + Phosphatidylglycerol (dioctadec-11-enoyl, n-C18:1) [periplasm]
   Genes: WP_068250491.1 or WP_068254878.1

63. Phosphatidylglycerophosphate transport via ABC system (n-C16:0, periplasm)
   ATP [cytosol] + H2O [cytosol] + Phosphatidylglycerophosphate (dihexadecanoyl, n-C16:0) [cytosol] -> ADP [cytosol] + H+ [cytosol] + Phosphate [cytosol] + Phosphatidylglycerophosphate (dihexadecanoyl, n-C16:0) [periplasm]
   Genes: WP_068250491.1 or WP_068250679.1 or WP_068254878.1

64. Protoheme transport via ABC system (periplasm), EC 3.6.3.41
   ATP [cytosol] + H2O [cytosol] + Protoheme [cytosol] -> ADP [cytosol] + H+ [cytosol] + Phosphate [cytosol] + Protoheme [periplasm]

65. Phosphate transport in via three Na+ symporter (periplasm)
   3 Sodium [periplasm] + Phosphate [periplasm] -> 3 Sodium [cytosol] + Phosphate [cytosol]

66. Propanal transport via channel (periplasm)
   Propanal [cytosol] <-> Propanal [periplasm]

67. L-proline transport via ABC system (periplasm)
   ATP [cytosol] + H2O [cytosol] + L-Proline [periplasm] -> ADP [cytosol] + H+ [cytosol] + Phosphate [cytosol] + L-Proline [cytosol]
   Genes: WP_068251578.1 and WP_068251614.1 and WP_068251617.1 and WP_084415783.1 and WP_084415784.1

68. L-proline reversible transport via proton symport (periplasm)
   H+ [periplasm] + L-Proline [periplasm] <-> H+ [cytosol] + L-Proline [cytosol]

69. D-ribose transport via ABC system (periplasm), EC 3.6.3.17
   ATP [cytosol] + H2O [cytosol] + D-Ribose [periplasm] -> ADP [cytosol] + H+ [cytosol] + Phosphate [cytosol] + D-Ribose [cytosol]
   Genes: WP_068250596.1 or (WP_068256378.1 and WP_068256381.1 and WP_068256797.1) or (WP_068250304.1 and WP_068256375.1 and WP_068256381.1 and WP_068256383.1) or (WP_068256375.1 and WP_068256378.1 and WP_068256381.1 and WP_068256383.1)

70. Salmochelin S4 transport via ABC system periplasm
   ATP [cytosol] + H2O [cytosol] + Salmochelin-S4 [cytosol] -> ADP [cytosol] + H+ [cytosol] + Phosphate [cytosol] + Salmochelin-S4 [periplasm]
   Genes: WP_068253326.1

71. L-serine reversible transport via proton symport (periplasm)
   H+ [periplasm] + L-Serine [periplasm] <-> H+ [cytosol] + L-Serine [cytosol]

72. L-threonine efflux transport via proton antiport (periplasm)
   L-Threonine [cytosol] + H+ [periplasm] -> H+ [cytosol] + L-Threonine [periplasm]
   Genes: WP_084416145.1

73. Uracil transport in via proton symport (periplasm)
   H+ [periplasm] + Uracil [periplasm] -> H+ [cytosol] + Uracil [cytosol]
   Genes: WP_068255530.1

74. D-arabinose transport via proton symport (periplasm)
   H+ [periplasm] + D Arabinose [periplasm] -> H+ [cytosol] + D Arabinose [cytosol]

75. D-arabinose transport via proton antiport (periplasm)
   H+ [periplasm] + D Arabinose [cytosol] -> H+ [cytosol] + D Arabinose [periplasm]
   Genes: WP_068253098.1 or WP_068256419.1

76. Melibiose transport in via symport (periplasm)
   H+ [periplasm] + Melibiose [periplasm] -> H+ [cytosol] + Melibiose [cytosol]

77. Melibiose transport in via antiport (periplasm)
   Melibiose [cytosol] + H+ [periplasm] -> H+ [cytosol] + Melibiose [periplasm]
   Genes: WP_068256419.1

Genes: WP_068253209.1, WP_068256419.1, WP_068256810.1, WP_084416164.1, WP_084415716.1, WP_084415764.1, WP_068253098.1, WP_068257406.1, WP_068253326.1, WP_068256891.1, WP_068250304.1, WP_068256375.1, WP_068256381.1, WP_068256383.1, WP_068256378.1, WP_068252565.1, WP_084416091.1, WP_084415885.1, WP_068251578.1, WP_068251614.1, WP_068251617.1, WP_084415783.1, WP_084415784.1, WP_068255164.1, WP_068250491.1, WP_068254878.1, WP_068250679.1, WP_068250596.1, WP_068256797.1, WP_084416145.1, WP_068255530.1